A KEGG organism pathway
Organism: Sinorhizobium garamanticum (Prokaryotes > Bacteria > Alphaproteobacteria > Sinorhizobium)
Projected from a reference pathway through KEGG orthologs, so not all of it need apply to this organism.

## Reactions
  Phosphoenolpyruvate <=> 3-Phosphonopyruvate (R00661, EC 5.4.2.9). Catalysed by phosphoenolpyruvate phosphomutase: aepX (PZN02_005971).
  Methylphosphonate => alpha-D-Ribose 1-methylphosphonate 5-triphosphate. ATP + Methylphosphonate <=> alpha-D-Ribose 1-methylphosphonate 5-triphosphate + Adenine (R10185, EC 2.7.8.37). Catalysed by alpha-D-ribose 1-methylphosphonate 5-triphosphate synthase subunit PhnL: phnL (PZN02_005660); alpha-D-ribose 1-methylphosphonate 5-triphosphate synthase subunit PhnI: PZN02_005663; alpha-D-ribose 1-methylphosphonate 5-triphosphate synthase subunit PhnH: phnH (PZN02_005664); alpha-D-ribose 1-methylphosphonate 5-triphosphate synthase subunit PhnG: phnG (PZN02_005665).
  alpha-D-Ribose 1-methylphosphonate 5-triphosphate => alpha-D-Ribose 1-methylphosphonate 5-phosphate. alpha-D-Ribose 1-methylphosphonate 5-triphosphate + H2O <=> alpha-D-Ribose 1-methylphosphonate 5-phosphate + Diphosphate (R10186, EC 3.6.1.63). Catalysed by alpha-D-ribose 1-methylphosphonate 5-triphosphate diphosphatase: PZN02_004007.
  alpha-D-Ribose 1-methylphosphonate 5-phosphate => Methane + alpha-D-Ribose 1,2-cyclic phosphate 5-phosphate. alpha-D-Ribose 1-methylphosphonate 5-phosphate + S-Adenosyl-L-methionine + Reduced acceptor <=> alpha-D-Ribose 1,2-cyclic phosphate 5-phosphate + Methane + L-Methionine + 5'-Deoxyadenosine + Acceptor (R10204, EC 4.7.1.1). Catalysed by alpha-D-ribose 1-methylphosphonate 5-phosphate C-P lyase: PZN02_005662.
  alpha-D-Ribose 1,2-cyclic phosphate 5-phosphate => D-Ribose 1,5-bisphosphate. alpha-D-Ribose 1,2-cyclic phosphate 5-phosphate + H2O <=> D-Ribose 1,5-bisphosphate (R10205, EC 3.1.4.55). Catalysed by phosphoribosyl 1,2-cyclic phosphate phosphodiesterase: PZN02_003422.

Name of this pathway: Phosphonate and phosphinate metabolism - Sinorhizobium garamanticum
KEGG pathway egi00440
Class: Metabolism > Metabolism of other amino acids

Natural products containing carbon-phosphorous bonds, so-called C-P compounds, are derivatives of phosphonate and phosphinate with substitution of alkyl group for hydrogen of phosphorus-hydrogen bonds. C-P compounds have been found in many organisms, but only protists and bacteria, mostly Actinobacteria, have biosynthetic capacity. A common reaction in the biosynthetic pathway is C-P bond forming reaction from phosphoenolpyruvate (PEP) to phosphonopyruvate (PnPy) catalyzed by PEP phosphomutase. 2-Aminoethylphosphonate (AEP) is the most abundant C-P compound in the natural world. AEP derivatives include phosphonoprotein, phosphonoglycan, and phosphonolipid. Other known C-P compounds are bioactive substances used in medicine (antibiotics) and agriculture (herbicide) such as fosfomycin, FR-33289, rhizocticin, and bialaphos.
